Phospholipid metabolism in Pedobacter miscanthi

Class: Lipid metabolism. Proteins placed by automatic annotation (unreviewed entries).

Member: acyl phosphate:glycerol-3-phosphate acyltransferase (EC 2.3.1.275). Genes: plsY (DRW42_26995, A0A366KNJ9)
  an acyl phosphate + sn-glycerol 3-phosphate = a 1-acyl-sn-glycero-3-phosphate + phosphate [RHEA:34075]
Member: phosphate acyltransferase (EC 2.3.1.274). Genes: plsX (DRW42_04450, A0A366LAF8)
  a fatty acyl-[ACP] + phosphate = an acyl phosphate + holo-[ACP] [RHEA:42292]
